Carnitine metabolism in Streptomyces scabichelini

Class: Amine and polyamine metabolism. Proteins placed by automatic annotation (unreviewed entries).

Member: carnitine 3-dehydrogenase (EC 1.1.1.108). Genes: G5C60_18830 (A0A6G4V6E1)
  carnitine + NAD(+) = 3-dehydrocarnitine + NADH + H(+) [RHEA:19265]
